One subsystem of 1858794.9 (emmamglass/ProbioticsAndWomensHealth), a genome-scale metabolic model of Mycobacterium talmoniae: 8 reactions and 104 genes.
The model file names no subsystems; reactions are grouped by the subsystem or pathway that their identifiers have in BiGG, VMH, KEGG or MetaCyc, so a group may be only a fragment of its pathway.
Gene identifiers with a prefix, such as mhib:MHIB_29110, appear to be sequence matches in KEGG and can belong to other species.

1. 3-Hydroxypropionyl-CoA hydro-lyase, EC 4.2.1.116, 4.2.1.17
   3-Hydroxypropanoyl-CoA <-> H2O + Acrylyl-CoA  (cytosol)
   Genes: mhib:MHIB_29110 or mid:MIP_00251 or mmal:CKJ54_01185 or mkr:MKOR_23170 or nno:NONO_c52150 or mxe:MYXE_13660 or mmc:Mmcs_1771 or mkn:MKAN_11570 or mmal:CKJ54_02520 or mste:MSTE_01477 or nbr:O3I_003940 or mnv:MNVI_19570 or mnv:MNVI_25100 or mia:OCU_17660 or mter:4434518_00743 or mye:AB431_01850 or mmae:MMARE11_45860 or myv:G155_23255 or mxe:MYXE_35850 or mter:4434518_00694 or mcn:Mcup_0286 or gru:GCWB2_11655 or mjl:Mjls_2482 or mjd:JDM601_3649 or dex:HWD60_13890 or mter:4434518_01002 or mmi:MMAR_2037 or noz:DMB37_18695 or mter:4434518_03383 or mjd:JDM601_1121 or nca:Noca_0802 or afg:AFULGI_00007660 or mkr:MKOR_38320 or mhad:B586_18890 or fri:FraEuI1c_5280 or sok:D0B54_16600 or mcht:MCHIJ_42380 or mnv:MNVI_33150 or mnv:MNVI_30710

2. Propanoyl-Coa:(Acceptor) 2,3-Oxidoreductase, EC 1.3.99.3
   Acrylyl-CoA + FADH2 -> FAD + Propionyl-CoA  (cytosol)
   Genes: mxe:MYXE_10820 or fre:Franean1_4497 or mnv:MNVI_18180 or boz:DBV39_08730 or paut:Pdca_33090 or rpa:RPA1709 or psee:FRP1_20730 or mkn:MKAN_16105 or reh:H16_B0722 or rha:RHA1_ro10306 or mab:MAB_1863 or rpt:Rpal_1429 or mjd:JDM601_3210 or pseq:AD006_28220 or mll:B1R94_10880 or mgo:AFA91_09830 or dein:DAAJ005_01460 or mrd:Mrad2831_3261 or rpa:RPA1708 or rca:Rcas_1889 or nfr:ERS450000_01534 or mter:4434518_00688 or cuh:BJN34_30970 or rpc:RPC_2197 or brk:CWS35_20365 or myv:G155_11885 or ncy:NOCYR_3731 or mnv:MNVI_09790 or bgq:X265_30600 or fal:FRAAL2621 or mcb:Mycch_0244 or rpa:RPA4798 or rpt:Rpal_1908 or eke:EK0264_09235 or rpa:RPA1710 or mxe:MYXE_09170 or psey:GU243_03785 or mmi:MMAR_3982 or rpe:RPE_3823 or mkr:MKOR_18950 or mia:OCU_38760 or hyn:F9K07_22795 or nsl:BOX37_30510 or mmin:MMIN_02170 or aol:S58_21410 or mtuc:J113_21320

3. 3-aminopropanal:NAD+ oxidoreductase, EC 1.2.1.-, 1.2.1.19, 1.2.1.3
   3-Aminopropanal + H2O + NAD <-> beta-Alanine + NADH + 2 H+  (cytosol)
   Genes: mvq:MYVA_1407 or mmc:Mmcs_2008 or mpa:MAP_0602 or mjd:JDM601_3478 or mfj:MFLOJ_55470 or mjd:JDM601_1113 or mjd:JDM601_0095 or mmal:CKJ54_07260 or mxe:MYXE_46410 or mhad:B586_17705 or bxe:Bxe_A0172 or rhod:AOT96_30700 or mit:OCO_33880 or mjd:JDM601_3365

4. 3-Aminopropanoate:2-oxoglutarate aminotransferase, EC 2.6.1.19, 2.6.1.55
   2-Oxoglutarate + beta-Alanine <-> L-Glutamate + 3-Oxopropanoate  (cytosol)
   Genes: mhad:B586_13915

5. 3-Oxopropanoate:NAD+ oxidoreductase (decarboxylating,, EC 1.2.1.18, 1.2.1.27
   NAD + CoA + 3-Oxopropanoate <-> NADH + CO2 + Acetyl-CoA  (cytosol)
   Genes: mshg:MSG_00966

6. 3-Oxopropanoate:NADP+ oxidoreductase (decarboxylating,, EC 1.2.1.18
   NADP + CoA + 3-Oxopropanoate <-> NADPH + CO2 + Acetyl-CoA  (cytosol)
   Genes: mshg:MSG_00966

7. Pantoate:Beta-Alanine Ligase (Amp-Forming), EC 6.3.2.1
   ATP + beta-Alanine + Pantoate -> PPi + AMP + 2 H+ + PAN  (cytosol)
   Genes: mxe:MYXE_04750

8. L-Aspartate 1-Carboxy-Lyase (Beta-Alanine-Forming), EC 4.1.1.11, 4.1.1.15
   L-Aspartate + H+ -> beta-Alanine + CO2  (cytosol)
   Genes: mrh:MycrhN_2201 or mnv:MNVI_26540

Genes: mxe:MYXE_10820, fre:Franean1_4497, mnv:MNVI_18180, boz:DBV39_08730, paut:Pdca_33090, rpa:RPA1709, psee:FRP1_20730, mkn:MKAN_16105, reh:H16_B0722, rha:RHA1_ro10306, mab:MAB_1863, rpt:Rpal_1429, mjd:JDM601_3210, pseq:AD006_28220, mll:B1R94_10880, mgo:AFA91_09830, dein:DAAJ005_01460, mrd:Mrad2831_3261, rpa:RPA1708, rca:Rcas_1889, nfr:ERS450000_01534, mter:4434518_00688, cuh:BJN34_30970, rpc:RPC_2197, brk:CWS35_20365, myv:G155_11885, ncy:NOCYR_3731, mnv:MNVI_09790, bgq:X265_30600, fal:FRAAL2621, mcb:Mycch_0244, rpa:RPA4798, rpt:Rpal_1908, eke:EK0264_09235, rpa:RPA1710, mxe:MYXE_09170, psey:GU243_03785, mmi:MMAR_3982, rpe:RPE_3823, mkr:MKOR_18950, mia:OCU_38760, hyn:F9K07_22795, nsl:BOX37_30510, mmin:MMIN_02170, aol:S58_21410, mtuc:J113_21320, mhib:MHIB_29110, mid:MIP_00251, mmal:CKJ54_01185, mkr:MKOR_23170, nno:NONO_c52150, mxe:MYXE_13660, mmc:Mmcs_1771, mkn:MKAN_11570, mmal:CKJ54_02520, mste:MSTE_01477, nbr:O3I_003940, mnv:MNVI_19570, mnv:MNVI_25100, mia:OCU_17660, mter:4434518_00743, mye:AB431_01850, mmae:MMARE11_45860, myv:G155_23255, mxe:MYXE_35850, mter:4434518_00694, mcn:Mcup_0286, gru:GCWB2_11655, mjl:Mjls_2482, mjd:JDM601_3649, dex:HWD60_13890, mter:4434518_01002, mmi:MMAR_2037, noz:DMB37_18695, mter:4434518_03383, mjd:JDM601_1121, nca:Noca_0802, afg:AFULGI_00007660, mkr:MKOR_38320, mhad:B586_18890, fri:FraEuI1c_5280, sok:D0B54_16600, mcht:MCHIJ_42380, mnv:MNVI_33150, mnv:MNVI_30710, mvq:MYVA_1407, mmc:Mmcs_2008, mpa:MAP_0602, mjd:JDM601_3478, mfj:MFLOJ_55470, mjd:JDM601_1113, mjd:JDM601_0095, mmal:CKJ54_07260, mxe:MYXE_46410, mhad:B586_17705, bxe:Bxe_A0172, rhod:AOT96_30700, mit:OCO_33880, mjd:JDM601_3365, mrh:MycrhN_2201, mnv:MNVI_26540, mshg:MSG_00966, mhad:B586_13915, mxe:MYXE_04750

Subsystem: beta-Alanine metabolism